Pyruvate metabolism in Paenibacillus taiwanensis DSM 18679
Subsystem of EMBL GEMs Paenibacillus taiwanensis DSM 18679, a genome-scale metabolic model of Paenibacillus taiwanensis DSM 18679. It holds 8 reactions and 8 genes.
The model file names no subsystems; reactions are grouped by the subsystem or pathway that their identifiers have in BiGG, VMH, KEGG or MetaCyc, so a group may be only a fragment of its pathway.

1. Acetate kinase (ACKr), EC 2.7.2.15
   Acetate + ATP <-> Acetyl phosphate + ADP  (cytosol)
   Genes: WP_028546753.1

2. Acetyl-CoA synthetase (ACS), EC 6.2.1.1
   Acetate + ATP + CoA -> Acetyl-CoA + AMP + Diphosphate  (cytosol)
   Genes: WP_028545035.1

3. Acetaldehyde dehydrogenase (acetylating) (ACALD), EC 1.2.1.10
   Acetaldehyde + CoA + NAD+ <-> Acetyl-CoA + H+ + NADH  (cytosol)
   Genes: WP_036696291.1 or WP_036697681.1

4. D-Lactaldehyde NAD+ oxidoreductase (glutathione-formylating) (LALDO)
   Reduced glutathione + D-Lactaldehyde + NAD+ <-> H+ + (R)-S-Lactoylglutathione + NADH  (cytosol)

5. Pyruvate formate lyase (PFL), EC 2.3.1.54
   CoA + Pyruvate -> Acetyl-CoA + Formate  (cytosol)
   Genes: WP_028544103.1 or (WP_028544103.1 and WP_036696412.1)

6. Pyruvate Oxidase (2) (POX2)
   H+ + H2O + 1.5 O2 + Phosphate + Pyruvate -> Acetyl phosphate + CO2 + 2 Hydrogen peroxide  (cytosol)

7. Alcohol dehydrogenase  reverse rxn  acetaldehyde   ethanol (ALCD2ir), EC 1.1.1.71
   Acetaldehyde + H+ + NADH -> Ethanol + NAD+  (cytosol)
   Genes: WP_028546326.1

8. Alcohol dehydrogenase (ethanol) (ALCD2x), EC 1.1.1.71
   Ethanol + NAD+ <-> Acetaldehyde + H+ + NADH  (cytosol)
   Genes: WP_028546175.1 or WP_028546326.1